RNA processing > mRNA silencing > miRNA pathway > miRNA biogenesis > DCL1-HYL1 miRNA biogenesis complex > component TOUGH
Marchantia polymorpha, MapMan bin assignment (MapMan store resource 538)

Identifier: 16.5.2.1.1.4
Parent bin: RNA processing > mRNA silencing > miRNA pathway > miRNA biogenesis > DCL1-HYL1 miRNA biogenesis complex

Genes assigned to this bin (1):
- mapoly0043s0012
